Protein modification > cysteine disulfide formation > mitochondrion > disulfide carrier protein (MIA40)
Glycine max, MapMan bin assignment (MapMan store resource 533)

Identifier: 18.12.3.2
Parent bin: Protein modification > cysteine disulfide formation > mitochondrion

Genes assigned to this bin (2):
- glyma.16g008100
- LOC100305988 (hypothetical protein)
